AGORA2 Enterobacter lignolyticus SCF1: Fatty acid synthesis
Organism: Enterobacter lignolyticus SCF1
119 reactions and 10 genes.

- 2-methylpropionyl-ACP,isobutyryl-ACP + H+ + Malonyl-[acyl-carrier protein] -> 4-methyl-3-oxo-pentanoyl-ACP + acyl carrier protein + CO2 in the cytosol. 2-methylpropionyl-ACPmalonyl-[acyl-carrier-protein] C-acyltransferase (decarboxylating) (EC 2.3.1.41), encoded by ENTCL_RS13410 and ENTCL_RS13430.
- 4-methyl-3-oxo-pentanoyl-ACP + H+ + NADPH <-> 4-methyl-3-hydroxy-pentanoyl-ACP + NADP+ in the cytosol. 4-methyl-3-oxo-pentanoyl-ACPNADP+ oxidoreductase (EC 1.1.1.100), encoded by ENTCL_RS13420 or ENTCL_RS17295.
- acyl carrier protein + ATP + laurate -> AMP + Dodecanoyl-ACP (n-C12:0ACP) + Diphosphate in the cytosol. acyl-[acyl-carrier-protein] synthetase  (n-C12:0) (EC 6.2.1.20), no gene assigned.
- Dodecanoyl-ACP (n-C12:0ACP) + H+ + Malonyl-[acyl-carrier protein] -> 3-Oxotetradecanoyl-[acyl-carrier protein] + acyl carrier protein + CO2 in the cytosol. 3-oxoacyl-[acyl-carrier-protein] synthase (n-C14:0) (EC 2.3.1.41), encoded by (ENTCL_RS13430 and ENTCL_RS13410) or ENTCL_RS06990.
- 3-Oxotetradecanoyl-[acyl-carrier protein] + H+ + NADPH <-> (R)-3-Hydroxytetradecanoyl-[acyl-carrier protein] + NADP+ in the cytosol. 3-oxoacyl-[acyl-carrier-protein] reductase (n-C14:0) (EC 1.1.1.100), encoded by ENTCL_RS13420 or ENTCL_RS17295.
- 3-methylbutanoyl-ACP,isovaleryl-ACP + H+ + Malonyl-[acyl-carrier protein] -> 5-methyl-3-oxo-hexanoyl-ACP + acyl carrier protein + CO2 in the cytosol. 3-methylbutanoyl-ACPmalonyl-[acyl-carrier-protein] C-acyltransferase (decarboxylating) (EC 2.3.1.41), encoded by ENTCL_RS13430 and ENTCL_RS13410.
- 5-methyl-3-oxo-hexanoyl-ACP + H+ + NADPH <-> 5-methyl-3-hydroxy-hexanoyl-ACP + NADP+ in the cytosol. 5-methyl-3-oxo-hexanoyl-ACPNADP+ oxidoreductase (EC 1.1.1.100), encoded by ENTCL_RS17295 or ENTCL_RS13420.
- 5-methyl-3-hydroxy-hexanoyl-ACP -> 5-methyl-trans-hex-2-enoyl-ACP + H2O in the cytosol. 5-methyl-3-hydroxy-hexanoyl-ACP hydro-lyase (EC 4.2.1.59), no gene assigned.
- 5-methyl-trans-hex-2-enoyl-ACP + H+ + NADH -> 5-methyl-hexanoyl-ACP + NAD+ in the cytosol. 5-methyl-trans-hex-2-enoyl-ACPNAD+ oxidoreductase (A-specific) (EC 1.3.1.9), encoded by ENTCL_RS12430.
- 5-methyl-hexanoyl-ACP + H+ + Malonyl-[acyl-carrier protein] -> 7-methyl-3-oxo-octanoyl-ACP + acyl carrier protein + CO2 in the cytosol. 5-methyl-hexanoyl-ACPmalonyl-[acyl-carrier-protein] C-acyltransferase (decarboxylating) (EC 2.3.1.41), encoded by ENTCL_RS13410 and ENTCL_RS13430.
- 7-methyl-3-oxo-octanoyl-ACP + H+ + NADPH <-> 7-methyl-3-hydroxy-octanoyl-ACP + NADP+ in the cytosol. 7-methyl-3-oxo-octanoyl-ACPNADP+ oxidoreductase (EC 1.1.1.100), encoded by ENTCL_RS13420 or ENTCL_RS17295.
- 7-methyl-3-hydroxy-octanoyl-ACP -> 7-methyl-trans-oct-2-enoyl-ACP + H2O in the cytosol. 7-methyl-3-hydroxy-octanoyl-ACP hydro-lyase (EC 4.2.1.59), no gene assigned.
- 7-methyl-trans-oct-2-enoyl-ACP + H+ + NADH -> 7-methyl-octanoyl-ACP + NAD+ in the cytosol. 7-methyl-trans-oct-2-enoyl-ACPNAD+ oxidoreductase (A-specific) (EC 1.3.1.9), encoded by ENTCL_RS12430.
- 7-methyl-octanoyl-ACP + H+ + Malonyl-[acyl-carrier protein] -> 9-methyl-3-oxo-decanoyl-ACP + acyl carrier protein + CO2 in the cytosol. 7-methyl-octanoyl-ACPmalonyl-[acyl-carrier-protein] C-acyltransferase (decarboxylating) (EC 2.3.1.41), encoded by ENTCL_RS13410 and ENTCL_RS13430.
- 9-methyl-3-oxo-decanoyl-ACP + H+ + NADPH <-> 9-methyl-3-hydroxy-decanoyl-ACP + NADP+ in the cytosol. 9-methyl-3-oxo-decanoyl-ACPNADP+ oxidoreductase (EC 1.1.1.100), encoded by ENTCL_RS13420 or ENTCL_RS17295.
- 9-methyl-3-hydroxy-decanoyl-ACP -> 9-methyl-trans-dec-2-enoyl-ACP + H2O in the cytosol. 9-methyl-3-hydroxy-decanoyl-ACP hydro-lyase (EC 4.2.1.59), no gene assigned.
- 9-methyl-trans-dec-2-enoyl-ACP + H+ + NADH -> 9-methyl-decanoyl-ACP + NAD+ in the cytosol. 9-methyl-trans-dec-2-enoyl-ACPNAD+ oxidoreductase (A-specific) (EC 1.3.1.9), encoded by ENTCL_RS12430.
- 9-methyl-decanoyl-ACP + H+ + Malonyl-[acyl-carrier protein] -> 11-methyl-3-oxo-dodecanoyl-ACP + acyl carrier protein + CO2 in the cytosol. 9-methyl-decanoyl-ACPmalonyl-[acyl-carrier-protein] C-acyltransferase (decarboxylating) (EC 2.3.1.41), encoded by ENTCL_RS13410 and ENTCL_RS13430.
- 11-methyl-3-oxo-dodecanoyl-ACP + H+ + NADPH <-> 11-methyl-3-hydroxy-dodecanoyl-ACP + NADP+ in the cytosol. 11-methyl-3-oxo-dodecanoyl-ACPNADP+ oxidoreductase (EC 1.1.1.100), encoded by ENTCL_RS17295 or ENTCL_RS13420.
- 11-methyl-3-hydroxy-dodecanoyl-ACP -> 11-methyl-trans-dodec-2-enoyl-ACP + H2O in the cytosol. 11-methyl-3-hydroxy-dodecanoyl-ACP hydro-lyase (EC 4.2.1.59), no gene assigned.
- 11-methyl-trans-dodec-2-enoyl-ACP + H+ + NADH -> 11-methyl-dodecanoyl-ACP + NAD+ in the cytosol. 11-methyl-trans-dodec-2-enoyl-ACPNAD+ oxidoreductase (A-specific) (EC 1.3.1.9), encoded by ENTCL_RS12430.
- 11-methyl-dodecanoyl-ACP + H+ + Malonyl-[acyl-carrier protein] -> 13-methyl-3-oxo-tetra-decanoyl-ACP + acyl carrier protein + CO2 in the cytosol. 11-methyl-dodecanoyl-ACPmalonyl-[acyl-carrier-protein] C-acyltransferase (decarboxylating) (EC 2.3.1.41), encoded by ENTCL_RS13410 and ENTCL_RS13430.
- 13-methyl-3-oxo-tetra-decanoyl-ACP + H+ + NADPH <-> 13-methyl-3-hydroxy-tetra-decanoyl-ACP + NADP+ in the cytosol. 13-methyl-3-oxo-tetra-decanoyl-ACPNADP+ oxidoreductase (EC 1.1.1.100), encoded by ENTCL_RS17295 or ENTCL_RS13420.
- 13-methyl-3-hydroxy-tetra-decanoyl-ACP -> 13-methyl-trans-tetra-dec-2-enoyl-ACP + H2O in the cytosol. 13-methyl-3-hydroxy-tetra-decanoyl-ACP hydro-lyase (EC 4.2.1.59), no gene assigned.
- 13-methyl-trans-tetra-dec-2-enoyl-ACP + H+ + NADH -> 13-methyl-tetra-decanoyl-ACP + NAD+ in the cytosol. 13-methyl-trans-tetra-dec-2-enoyl-ACPNAD+ oxidoreductase (A-specific) (EC 1.3.1.9), encoded by ENTCL_RS12430.
- 13-methyl-tetra-decanoyl-ACP + H+ + Malonyl-[acyl-carrier protein] -> 15-methyl-3-oxo-hexa-decanoyl-ACP + acyl carrier protein + CO2 in the cytosol. 13-methyl-tetra-decanoyl-ACPmalonyl-[acyl-carrier-protein] C-acyltransferase (decarboxylating) (EC 2.3.1.41), encoded by ENTCL_RS13410 and ENTCL_RS13430.
- 15-methyl-3-oxo-hexa-decanoyl-ACP + H+ + NADPH <-> 15-methyl-3-hydroxy-hexa-decanoyl-ACP + NADP+ in the cytosol. 15-methyl-3-oxo-hexa-decanoyl-ACPNADP+ oxidoreductase (EC 1.1.1.100), encoded by ENTCL_RS17295 or ENTCL_RS13420.
- 15-methyl-3-hydroxy-hexa-decanoyl-ACP -> 15-methyl-trans-hexa-dec-2-enoyl-ACP + H2O in the cytosol. 15-methyl-3-hydroxy-hexa-decanoyl-ACP hydro-lyase (EC 4.2.1.59), no gene assigned.
- 15-methyl-trans-hexa-dec-2-enoyl-ACP + H+ + NADH -> 15-methyl-hexa-decanoyl-ACP + NAD+ in the cytosol. 15-methyl-trans-hexa-dec-2-enoyl-ACPNAD+ oxidoreductase (A-specific) (EC 1.3.1.9), encoded by ENTCL_RS12430.
- 2-methylbutanoyl-ACP,2-methylbutyryl-ACP + H+ + Malonyl-[acyl-carrier protein] -> 4-methyl-3-oxo-hexanoyl-ACP + acyl carrier protein + CO2 in the cytosol. 4-methyl-3-oxo-hexanoyl-ACPmalonyl-[acyl-carrier-protein] C-acyltransferase (decarboxylating) (EC 2.3.1.41), encoded by ENTCL_RS13410 and ENTCL_RS13430.
- 4-methyl-3-oxo-hexanoyl-ACP + H+ + NADPH <-> 4-methyl-3-hydroxy-hexanoyl-ACP + NADP+ in the cytosol. 4-methyl-3-oxo-hexanoyl-ACPNADP+ oxidoreductase (EC 1.1.1.100), encoded by ENTCL_RS17295 or ENTCL_RS13420.
- 4-methyl-3-hydroxy-hexanoyl-ACP -> 4-methyl-trans-hex-2-enoyl-ACP + H2O in the cytosol. 4-methyl-3-hydroxy-hexanoyl-ACP hydro-lyase (EC 4.2.1.59), no gene assigned.
- 4-methyl-trans-hex-2-enoyl-ACP + H+ + NADH -> 4-methyl-hexanoyl-ACP + NAD+ in the cytosol. 4-methyl-trans-hex-2-enoyl-ACPNAD+ oxidoreductase (A-specific) (EC 1.3.1.9), encoded by ENTCL_RS12430.
- 4-methyl-hexanoyl-ACP + H+ + Malonyl-[acyl-carrier protein] -> 6-methyl-3-oxo-octanoyl-ACP + acyl carrier protein + CO2 in the cytosol. 4-methyl-hexanoyl-ACPmalonyl-[acyl-carrier-protein] C-acyltransferase (decarboxylating) (EC 2.3.1.41), encoded by ENTCL_RS13410 and ENTCL_RS13430.
- 6-methyl-3-oxo-octanoyl-ACP + H+ + NADPH <-> 6-methyl-3-hydroxy-octanoyl-ACP + NADP+ in the cytosol. 6-methyl-3-oxo-octanoyl-ACPNADP+ oxidoreductase (EC 1.1.1.100), encoded by ENTCL_RS13420 or ENTCL_RS17295.
- 6-methyl-3-hydroxy-octanoyl-ACP -> 6-methyl-trans-oct-2-enoyl-ACP + H2O in the cytosol. 6-methyl-3-hydroxy-octanoyl-ACP hydro-lyase (EC 4.2.1.59), no gene assigned.
- 6-methyl-trans-oct-2-enoyl-ACP + H+ + NADH -> 6-methyl-octanoyl-ACP + NAD+ in the cytosol. 6-methyl-trans-oct-2-enoyl-ACPNAD+ oxidoreductase (A-specific) (EC 1.3.1.9), encoded by ENTCL_RS12430.
- 6-methyl-octanoyl-ACP + H+ + Malonyl-[acyl-carrier protein] -> 8-methyl-3-oxo-decanoyl-ACP + acyl carrier protein + CO2 in the cytosol. 6-methyl-octanoyl-ACPmalonyl-[acyl-carrier-protein] C-acyltransferase (decarboxylating) (EC 2.3.1.41), encoded by ENTCL_RS13430 and ENTCL_RS13410.
- 8-methyl-3-oxo-decanoyl-ACP + H+ + NADPH <-> 8-methyl-3-hydroxy-decanoyl-ACP + NADP+ in the cytosol. 8-methyl-3-oxo-decanoyl-ACPNADP+ oxidoreductase (EC 1.1.1.100), encoded by ENTCL_RS13420 or ENTCL_RS17295.
- 8-methyl-3-hydroxy-decanoyl-ACP -> 8-methyl-trans-dec-2-enoyl-ACP + H2O in the cytosol. 8-methyl-3-hydroxy-decanoyl-ACP hydro-lyase (EC 4.2.1.59), no gene assigned.
- 8-methyl-trans-dec-2-enoyl-ACP + H+ + NADH -> 8-methyl-decanoyl-ACP + NAD+ in the cytosol. 8-methyl-trans-dec-2-enoyl-ACPNAD+ oxidoreductase (A-specific) (EC 1.3.1.9), encoded by ENTCL_RS12430.
- 8-methyl-decanoyl-ACP + H+ + Malonyl-[acyl-carrier protein] -> 10-methyl-3-oxo-dodecanoyl-ACP + acyl carrier protein + CO2 in the cytosol. 8-methyl-decanoyl-ACPmalonyl-[acyl-carrier-protein] C-acyltransferase (decarboxylating) (EC 2.3.1.41), encoded by ENTCL_RS13430 and ENTCL_RS13410.
- 10-methyl-3-oxo-dodecanoyl-ACP + H+ + NADPH <-> 10-methyl-3-hydroxy-dodecanoyl-ACP + NADP+ in the cytosol. 10-methyl-3-oxo-dodecanoyl-ACPNADP+ oxidoreductase (EC 1.1.1.100), encoded by ENTCL_RS17295 or ENTCL_RS13420.
- 10-methyl-3-hydroxy-dodecanoyl-ACP -> 10-methyl-trans-dodec-2-enoyl-ACP + H2O in the cytosol. 10-methyl-3-hydroxy-dodecanoyl-ACP hydro-lyase (EC 4.2.1.59), no gene assigned.
- 10-methyl-trans-dodec-2-enoyl-ACP + H+ + NADH -> 10-methyl-dodecanoyl-ACP + NAD+ in the cytosol. 10-methyl-trans-dodec-2-enoyl-ACPNAD+ oxidoreductase (A-specific) (EC 1.3.1.9), encoded by ENTCL_RS12430.
- 10-methyl-dodecanoyl-ACP + H+ + Malonyl-[acyl-carrier protein] -> 12-methyl-3-oxo-tetra-decanoyl-ACP + acyl carrier protein + CO2 in the cytosol. 10-methyl-dodecanoyl-ACPmalonyl-[acyl-carrier-protein] C-acyltransferase (decarboxylating) (EC 2.3.1.41), encoded by ENTCL_RS13410 and ENTCL_RS13430.
- 12-methyl-3-oxo-tetra-decanoyl-ACP + H+ + NADPH <-> 12-methyl-3-hydroxy-tetra-decanoyl-ACP + NADP+ in the cytosol. 12-methyl-3-oxo-tetra-decanoyl-ACPNADP+ oxidoreductase (EC 1.1.1.100), encoded by ENTCL_RS13420 or ENTCL_RS17295.
- 12-methyl-3-hydroxy-tetra-decanoyl-ACP -> 12-methyl-trans-tetra-dec-2-enoyl-ACP + H2O in the cytosol. 12-methyl-3-hydroxy-tetra-decanoyl-ACP hydro-lyase (EC 4.2.1.59), no gene assigned.
- 12-methyl-trans-tetra-dec-2-enoyl-ACP + H+ + NADH -> 12-methyl-tetra-decanoyl-ACP + NAD+ in the cytosol. 12-methyl-trans-tetra-dec-2-enoyl-ACPNAD+ oxidoreductase (A-specific) (EC 1.3.1.9), encoded by ENTCL_RS12430.
- 12-methyl-tetra-decanoyl-ACP + H+ + Malonyl-[acyl-carrier protein] -> 14-methyl-3-oxo-hexa-decanoyl-ACP + acyl carrier protein + CO2 in the cytosol. 12-methyl-tetra-decanoyl-ACPmalonyl-[acyl-carrier-protein] C-acyltransferase (decarboxylating) (EC 2.3.1.41), encoded by ENTCL_RS13410 and ENTCL_RS13430.
- 14-methyl-3-oxo-hexa-decanoyl-ACP + H+ + NADPH <-> 14-methyl-3-hydroxy-hexa-decanoyl-ACP + NADP+ in the cytosol. 14-methyl-3-oxo-hexa-decanoyl-ACPNADP+ oxidoreductase (EC 1.1.1.100), encoded by ENTCL_RS17295 or ENTCL_RS13420.
- 14-methyl-3-hydroxy-hexa-decanoyl-ACP -> 14-methyl-trans-hexa-dec-2-enoyl-ACP + H2O in the cytosol. 14-methyl-3-hydroxy-hexa-decanoyl-ACP hydro-lyase (EC 4.2.1.59), no gene assigned.
- 14-methyl-trans-hexa-dec-2-enoyl-ACP + H+ + NADH -> 14-methyl-hexa-decanoyl-ACP + NAD+ in the cytosol. 14-methyl-trans-hexa-dec-2-enoyl-ACPNAD+ oxidoreductase (A-specific) (EC 1.3.1.9), encoded by ENTCL_RS12430.
- H+ + NADH + trans-Dec-2-enoyl-[acyl-carrier protein] -> Decanoyl-ACP (n-C10:0ACP) + NAD+ in the cytosol. enoyl-[acyl-carrier-protein] reductase (NADH) (n-C10:0) (EC 1.3.1.9), encoded by ENTCL_RS12430.
- Decanoyl-ACP (n-C10:0ACP) + H+ + Malonyl-[acyl-carrier protein] -> 3-Oxododecanoyl-[acyl-carrier protein] + acyl carrier protein + CO2 in the cytosol. 3-oxoacyl-[acyl-carrier-protein] synthase (n-C12:0) (EC 2.3.1.41), encoded by (ENTCL_RS13430 and ENTCL_RS13410) or ENTCL_RS06990.
- 3-Oxododecanoyl-[acyl-carrier protein] + H+ + NADPH <-> (R)-3-Hydroxydodecanoyl-[acyl-carrier protein] + NADP+ in the cytosol. 3-oxoacyl-[acyl-carrier-protein] reductase (n-C12:0) (EC 1.1.1.100), encoded by ENTCL_RS17295 or ENTCL_RS13420.
- 10-methyl-trans-undec-2-enoyl-ACP + H+ + NADH -> 10-methyl-undecanoyl-ACP + NAD+ in the cytosol. 10-methyl-trans-undec-2-enoyl-ACPNAD+ oxidoreductase (A-specific) (EC 1.3.1.9), encoded by ENTCL_RS12430.
- 10-methyl-undecanoyl-ACP + H+ + Malonyl-[acyl-carrier protein] -> 12-methyl-3-oxo-tridecanoyl-ACP + acyl carrier protein + CO2 in the cytosol. 10-methyl-undecanoyl-ACPmalonyl-[acyl-carrier-protein] C-acyltransferase (decarboxylating) (EC 2.3.1.41), encoded by ENTCL_RS13410 and ENTCL_RS13430.
- 12-methyl-3-oxo-tridecanoyl-ACP + H+ + NADPH <-> 12-methyl-3-hydroxy-tridecanoyl-ACP + NADP+ in the cytosol. 12-methyl-3-oxo-tridecanoyl-ACPNADP+ oxidoreductase (EC 1.1.1.100), encoded by ENTCL_RS13420 or ENTCL_RS17295.
- H+ + NADH + trans-Dodec-2-enoyl-[acyl-carrier protein] -> Dodecanoyl-ACP (n-C12:0ACP) + NAD+ in the cytosol. enoyl-[acyl-carrier-protein] reductase (NADH) (n-C12:0) (EC 1.3.1.9), encoded by ENTCL_RS12430.
- 12-methyl-trans-tridec-2-enoyl-ACP + H+ + NADH -> 12-methyl-tridecanoyl-ACP + NAD+ in the cytosol. 12-methyl-trans-tridec-2-enoyl-ACPNAD+ oxidoreductase (A-specific) (EC 1.3.1.9), encoded by ENTCL_RS12430.
- 12-methyl-tridecanoyl-ACP + H+ + Malonyl-[acyl-carrier protein] -> 14-methyl-3-oxo-pentadecanoyl-ACP + acyl carrier protein + CO2 in the cytosol. 12-methyl-tridecanoyl-ACPmalonyl-[acyl-carrier-protein] C-acyltransferase (decarboxylating) (EC 2.3.1.41), encoded by ENTCL_RS13430 and ENTCL_RS13410.
- 14-methyl-3-oxo-pentadecanoyl-ACP + H+ + NADPH <-> 14-methyl-3-hydroxy-pentadecanoyl-ACP + NADP+ in the cytosol. 14-methyl-3-oxo-pentadecanoyl-ACPNADP+ oxidoreductase (EC 1.1.1.100), encoded by ENTCL_RS17295 or ENTCL_RS13420.
- H+ + NADH + trans-Tetradec-2-enoyl-[acyl-carrier protein] -> Myristoyl-ACP (n-C14:0ACP) + NAD+ in the cytosol. enoyl-[acyl-carrier-protein] reductase (NADH) (n-C14:0) (EC 1.3.1.9), encoded by ENTCL_RS12430.
- H+ + Malonyl-[acyl-carrier protein] + Myristoyl-ACP (n-C14:0ACP) -> 3-Oxohexadecanoyl-[acyl-carrier protein] + acyl carrier protein + CO2 in the cytosol. 3-oxoacyl-[acyl-carrier-protein] synthase (n-C16:0) (EC 2.3.1.41), encoded by (ENTCL_RS13430 and ENTCL_RS13410) or ENTCL_RS06990.
- 3-Oxohexadecanoyl-[acyl-carrier protein] + H+ + NADPH <-> R-3-hydroxypalmitoyl-[acyl-carrier protein] + NADP+ in the cytosol. 3-oxoacyl-[acyl-carrier-protein] reductase (n-C16:0) (EC 1.1.1.100), encoded by ENTCL_RS13420 or ENTCL_RS17295.
- 14-methyl-trans-pentadec-2-enoyl-ACP + H+ + NADH -> 14-methyl-pentadecanoyl-ACP + NAD+ in the cytosol. 14-methyl-trans-pentadec-2-enoyl-ACPNAD+ oxidoreductase (A-specific) (EC 1.3.1.9), encoded by ENTCL_RS12430.
- H+ + NADH + trans-Hexadec-2-enoyl-[acyl-carrier protein] -> NAD+ + Palmitoyl-ACP (n-C16:0ACP) in the cytosol. enoyl-[acyl-carrier-protein] reductase (NADH) (n-C16:0) (EC 1.3.1.9), encoded by ENTCL_RS12430.
- H+ + Malonyl-[acyl-carrier protein] + Palmitoyl-ACP (n-C16:0ACP) -> 3-Oxooctadecanoyl-[acyl-carrier protein] + acyl carrier protein + CO2 in the cytosol. 3-oxoacyl-[acyl-carrier-protein] synthase (n-C18:0) (EC 2.3.1.41), encoded by ENTCL_RS13430 and ENTCL_RS13410.
- 3-Oxooctadecanoyl-[acyl-carrier protein] + H+ + NADPH <-> (R)-3-Hydroxyoctadecanoyl-[acyl-carrier protein] + NADP+ in the cytosol. 3-oxoacyl-[acyl-carrier-protein] reductase (n-C18:0) (EC 1.1.1.100), encoded by ENTCL_RS13420 or ENTCL_RS17295.
- H+ + NADH + trans-octadec-2-enoyl-[acyl-carrier protein] -> NAD+ + Octadecanoyl-ACP (n-C18:0ACP) in the cytosol. enoyl-[acyl-carrier-protein] reductase (NADH) (n-C18:0) (EC 1.3.1.9), encoded by ENTCL_RS12430.
- But-2-enoyl-[acyl-carrier protein] + H+ + NADH -> Butyryl-ACP (n-C4:0ACP) + NAD+ in the cytosol. enoyl-[acyl-carrier-protein] reductase (NADH) (n-C4:0) (EC 1.3.1.9), encoded by ENTCL_RS12430.
- Butyryl-ACP (n-C4:0ACP) + H+ + Malonyl-[acyl-carrier protein] -> 3-Oxohexanoyl-[acyl-carrier protein] + acyl carrier protein + CO2 in the cytosol. 3-oxoacyl-[acyl-carrier-protein] synthase (n-C6:0) (EC 2.3.1.41), encoded by (ENTCL_RS13430 and ENTCL_RS13410) or ENTCL_RS06990.
- 3-Oxohexanoyl-[acyl-carrier protein] + H+ + NADPH <-> (R)-3-Hydroxyhexanoyl-[acyl-carrier protein] + NADP+ in the cytosol. 3-oxoacyl-[acyl-carrier-protein] reductase (n-C6:0) (EC 1.1.1.100), encoded by ENTCL_RS13420 or ENTCL_RS17295.
- 4-methyl-trans-pent-2-enoyl-ACP + H+ + NADH -> 4-methyl-pentanoyl-ACP + NAD+ in the cytosol. 4-methyl-trans-pent-2-enoyl-ACPNAD+ oxidoreductase (A-specific) (EC 1.3.1.9), encoded by ENTCL_RS12430.
- 4-methyl-pentanoyl-ACP + H+ + Malonyl-[acyl-carrier protein] -> 6-methyl-3-oxo-heptanoyl-ACP + acyl carrier protein + CO2 in the cytosol. 4-methyl-pentanoyl-ACPmalonyl-[acyl-carrier-protein] C-acyltransferase (decarboxylating) (EC 2.3.1.41), encoded by ENTCL_RS13430 and ENTCL_RS13410.
- 6-methyl-3-oxo-heptanoyl-ACP + H+ + NADPH <-> 6-methyl-3-hydroxy-heptanoyl-ACP + NADP+ in the cytosol. 6-methyl-3-oxo-heptanoyl-ACPNADP+ oxidoreductase (EC 1.1.1.100), encoded by ENTCL_RS13420 or ENTCL_RS17295.
- H+ + NADH + trans-Hex-2-enoyl-[acyl-carrier protein] -> Hexanoyl-ACP (n-C6:0ACP) + NAD+ in the cytosol. enoyl-[acyl-carrier-protein] reductase (NADH) (n-C6:0) (EC 1.3.1.9), encoded by ENTCL_RS12430.
- H+ + Hexanoyl-ACP (n-C6:0ACP) + Malonyl-[acyl-carrier protein] -> 3-Oxooctanoyl-[acyl-carrier protein] + acyl carrier protein + CO2 in the cytosol. 3-oxoacyl-[acyl-carrier-protein] synthase (n-C8:0) (EC 2.3.1.41), encoded by (ENTCL_RS13410 and ENTCL_RS13430) or ENTCL_RS06990.
- 3-Oxooctanoyl-[acyl-carrier protein] + H+ + NADPH <-> (R)-3-Hydroxyoctanoyl-[acyl-carrier protein] + NADP+ in the cytosol. 3-oxoacyl-[acyl-carrier-protein] reductase (n-C8:0) (EC 1.1.1.100), encoded by ENTCL_RS13420 or ENTCL_RS17295.
- 6-methyl-trans-hept-2-enoyl-ACP + H+ + NADH -> 6-methyl-heptanoyl-ACP + NAD+ in the cytosol. 6-methyl-trans-hept-2-enoyl-ACPNAD+ oxidoreductase (A-specific) (EC 1.3.1.9), encoded by ENTCL_RS12430.
- 6-methyl-heptanoyl-ACP + H+ + Malonyl-[acyl-carrier protein] -> 8-methyl-3-oxo-nonanoyl-ACP + acyl carrier protein + CO2 in the cytosol. 6-methyl-heptanoyl-ACPmalonyl-[acyl-carrier-protein] C-acyltransferase (decarboxylating) (EC 2.3.1.41), encoded by ENTCL_RS13430 and ENTCL_RS13410.
- 8-methyl-3-oxo-nonanoyl-ACP + H+ + NADPH <-> 8-methyl-3-hydroxy-nonanoyl-ACP + NADP+ in the cytosol. 8-methyl-3-oxo-nonanoyl-ACPNADP+ oxidoreductase (EC 1.1.1.100), encoded by ENTCL_RS17295 or ENTCL_RS13420.
- H+ + NADH + trans-Oct-2-enoyl-[acyl-carrier protein] -> NAD+ + Octanoyl-ACP (n-C8:0ACP) in the cytosol. enoyl-[acyl-carrier-protein] reductase (NADH) (n-C8:0) (EC 1.3.1.9), encoded by ENTCL_RS12430.
- H+ + Malonyl-[acyl-carrier protein] + Octanoyl-ACP (n-C8:0ACP) -> 3-Oxodecanoyl-[acyl-carrier protein] + acyl carrier protein + CO2 in the cytosol. 3-oxoacyl-[acyl-carrier-protein] synthase (n-C10:0) (EC 2.3.1.41), encoded by (ENTCL_RS13430 and ENTCL_RS13410) or ENTCL_RS06990.
- 3-Oxodecanoyl-[acyl-carrier protein] + H+ + NADPH <-> (R)-3-Hydroxydecanoyl-[acyl-carrier protein] + NADP+ in the cytosol. 3-oxoacyl-[acyl-carrier-protein] reductase (n-C10:0) (EC 1.1.1.100), encoded by ENTCL_RS17295 or ENTCL_RS13420.
- 8-methyl-trans-non-2-enoyl-ACP + H+ + NADH -> 8-methyl-nonanoyl-ACP + NAD+ in the cytosol. 8-methyl-trans-non-2-enoyl-ACPNAD+ oxidoreductase (A-specific) (EC 1.3.1.9), encoded by ENTCL_RS12430.
- 8-methyl-nonanoyl-ACP + H+ + Malonyl-[acyl-carrier protein] -> 10-methyl-3-oxo-undecanoyl-ACP + acyl carrier protein + CO2 in the cytosol. 8-methyl-nonanoyl-ACPmalonyl-[acyl-carrier-protein] C-acyltransferase (decarboxylating) (EC 2.3.1.41), encoded by ENTCL_RS13430 and ENTCL_RS13410.
- 10-methyl-3-oxo-undecanoyl-ACP + H+ + NADPH <-> 10-methyl-3-hydroxy-undecanoyl-ACP + NADP+ in the cytosol. 10-methyl-3-oxo-undecanoyl-ACPNADP+ oxidoreductase (EC 1.1.1.100), encoded by ENTCL_RS17295 or ENTCL_RS13420.
- 2-Methylprop-2-enoyl-CoA + H2O -> (S)-3-Hydroxyisobutyryl-CoA in the cytosol. 3-hydroxyacyl-CoA dehydratase (3-hydroxyisobutyryl-CoA) (EC 4.2.1.17), encoded by ENTCL_RS06940 or ENTCL_RS21005.
- 2-methylcrotonoyl-CoA(4-) + H2O <-> (2S,3S)-3-hydroxy-2-methylbutanoyl-CoA(4-) in the cytosol. 2-Methylprop-2-enoyl-CoA (2-Methylbut-2-enoyl-CoA) (EC 4.2.1.17), encoded by ENTCL_RS21005 or ENTCL_RS06940.
- (2S,3S)-3-hydroxy-2-methylbutanoyl-CoA(4-) + NAD+ <-> 2-methylacetoacetyl-CoA(4-) + H+ + NADH in the cytosol. 3-hydroxyacyl-CoA dehydrogenase (2-Methylacetoacetyl-CoA) (EC 1.1.1.35), encoded by (ENTCL_RS21005 or ENTCL_RS05010 or ENTCL_RS06940) and unknown gene.
- ATP + CoA + tetradecanoate (n-C14:0) -> AMP + Diphosphate + Tetradecanoyl-CoA (n-C14:0CoA) in the cytosol. Fatty-Acid- Coenzyme A Ligase (Tetradecanoate) (EC 6.2.1.3), encoded by ENTCL_RS09915.
- ATP + CoA + Hexadecanoate (n-C16:0) -> AMP + Palmitoyl-CoA (n-C16:0CoA) + Diphosphate in the cytosol. C160 Fatty Acid Activation (EC 6.2.1.3), encoded by ENTCL_RS09915.
- ATP + CoA + Hexadecenoate (n-C16:1) <-> AMP + Hexadecenoyl-CoA (n-C16:1CoA) + Diphosphate in the cytosol. Fatty-Acid- Coenzyme A Ligase (Hexadecenoate), encoded by ENTCL_RS09915.
- ATP + CoA + octadecanoate (n-C18:0) -> AMP + Diphosphate + Stearoyl-CoA (n-C18:0CoA) in the cytosol. C180 Fatty Acid Activation (EC 6.2.1.3), encoded by ENTCL_RS09915.
- ATP + CoA + octadecenoate (n-C18:1) -> AMP + Octadecenoyl-CoA (n-C18:1CoA) + Diphosphate in the cytosol. C181 Fatty Acid Activation (EC 6.2.1.3), encoded by ENTCL_RS09915.
- ATP + CoA + Fatty acid (Anteiso-C15:0) <-> fa4coa,Anteiso-C15:0 CoA Anteisopentadecanoyl-CoA + AMP + Diphosphate in the cytosol. fatty-acid--CoA ligase (ANTEISO15) (EC 6.2.1.3), encoded by ENTCL_RS09915.
- ATP + CoA + Fatty acid (Anteiso-C17:0) <-> fa12coa,Anteiso-C17:0 CoA Anteisoheptadecanoyl-CoA + AMP + Diphosphate in the cytosol. fatty-acid--CoA ligase (ANTEISO17) (EC 6.2.1.3), encoded by ENTCL_RS09915.
- ATP + CoA + Fatty acid (Iso-C14:0) <-> AMP + fa1coa,Iso-C14:0 CoA Isotetradecanoyl-CoA + Diphosphate in the cytosol. fatty-acid--CoA ligase (ISO14) (EC 6.2.1.3), encoded by ENTCL_RS09915.
- ATP + CoA + Fatty acid (Iso-C15:0) <-> AMP + fa3coa,Iso-C15:0 CoA Isopentadecanoyl-CoA + Diphosphate in the cytosol. fatty-acid--CoA ligase (ISO15) (EC 6.2.1.3), encoded by ENTCL_RS09915.
- ATP + CoA + Fatty acid (iso-C16:0) <-> AMP + fa6coa,Iso-C16:0 CoA Isohexadecanoyl-CoA + Diphosphate in the cytosol. fatty-acid--CoA ligase (ISO16) (EC 6.2.1.3), encoded by ENTCL_RS09915.
- ATP + CoA + Fatty acid (Iso-C17:0) <-> AMP + fa11coa, Iso-C17:0 CoA Isoheptadecanoyl-CoA + Diphosphate in the cytosol. fatty-acid--CoA ligase (ISO17) (EC 6.2.1.3), encoded by ENTCL_RS09915.
- Acetoacetyl-CoA + H+ + NADH <-> (S)-3-hydroxybutanoyl-CoA(4-) + NAD+ in the cytosol. 3-hydroxyacyl-CoA dehydrogenase (acetoacetyl-CoA) (EC 1.1.1.35), encoded by unknown gene and (ENTCL_RS06940 or ENTCL_RS21005 or ENTCL_RS05010).
- (S)-3-hydroxybutanoyl-CoA(4-) <-> crotonoyl-CoA(4-) + H2O in the cytosol. 3-hydroxyacyl-CoA dehydratase (3-hydroxybutanoyl-CoA) (EC 4.2.1.17), encoded by ENTCL_RS06940 or ENTCL_RS21005.
- 3-Oxohexanoyl-CoA + H+ + NADH <-> (S)-3-Hydroxyhexanoyl-CoA + NAD+ in the cytosol. 3-hydroxyacyl-CoA dehydrogenase (3-oxohexanoyl-CoA) (EC 1.1.1.35), encoded by (ENTCL_RS21005 or ENTCL_RS05010 or ENTCL_RS06940) and unknown gene.
- 3-Oxooctanoyl-CoA + H+ + NADH <-> (S)-3-Hydroxyoctanoyl-CoA + NAD+ in the cytosol. 3-hydroxyacyl-CoA dehydrogenase (3-oxooctanoyl-CoA) (EC 1.1.1.35), encoded by unknown gene and (ENTCL_RS21005 or ENTCL_RS05010 or ENTCL_RS06940).
- (S)-3-Hydroxyoctanoyl-CoA <-> H2O + trans-Oct-2-enoyl-CoA in the cytosol. 3-hydroxyacyl-CoA dehydratase (3-hydroxyoctanoyl-CoA) (EC 4.2.1.17), encoded by ENTCL_RS06940 or ENTCL_RS21005.
- 3-Oxodecanoyl-CoA + H+ + NADH <-> (S)-3-Hydroxydecanoyl-CoA + NAD+ in the cytosol. 3-hydroxyacyl-CoA dehydrogenase (3-oxodecanoyl-CoA) (EC 1.1.1.35), encoded by unknown gene and (ENTCL_RS06940 or ENTCL_RS21005 or ENTCL_RS05010).
- (S)-3-Hydroxydecanoyl-CoA <-> trans-Dec-2-enoyl-CoA + H2O in the cytosol. 3-hydroxyacyl-CoA dehydratase (3-hydroxydecanoyl-CoA) (EC 4.2.1.17), encoded by ENTCL_RS21005 or ENTCL_RS06940.
- 3-Oxododecanoyl-CoA + H+ + NADH <-> (S)-3-Hydroxydodecanoyl-CoA + NAD+ in the cytosol. 3-hydroxyacyl-CoA dehydrogenase (3-oxododecanoyl-CoA) (EC 1.1.1.35), encoded by (ENTCL_RS06940 or ENTCL_RS21005 or ENTCL_RS05010) and unknown gene.
- (S)-3-Hydroxydodecanoyl-CoA <-> trans-Dodec-2-enoyl-CoA + H2O in the cytosol. 3-hydroxyacyl-CoA dehydratase (3-hydroxydodecanoyl-CoA) (EC 4.2.1.17), encoded by ENTCL_RS06940 or ENTCL_RS21005.
- 3-Oxotetradecanoyl-CoA + H+ + NADH <-> (S)-3-Hydroxytetradecanoyl-CoA + NAD+ in the cytosol. 3-hydroxyacyl-CoA dehydrogenase (3-oxotetradecanoyl-CoA) (EC 1.1.1.35), encoded by unknown gene and (ENTCL_RS06940 or ENTCL_RS21005 or ENTCL_RS05010).
- (S)-3-Hydroxytetradecanoyl-CoA <-> H2O + trans-Tetradec-2-enoyl-CoA in the cytosol. 3-hydroxyacyl-CoA dehydratase (3-hydroxytetradecanoyl-CoA) (EC 4.2.1.17), encoded by ENTCL_RS21005 or ENTCL_RS06940.
- 3-oxopalmitoyl-CoA(4-) + H+ + NADH <-> (S)-3-Hydroxyhexadecanoyl-CoA + NAD+ in the cytosol. 3-hydroxyacyl-CoA dehydrogenase (3-oxohexadecanoyl-CoA) (EC 1.1.1.35), encoded by unknown gene and (ENTCL_RS21005 or ENTCL_RS05010 or ENTCL_RS06940).
- (S)-3-Hydroxyhexadecanoyl-CoA <-> H2O + trans-Hexadec-2-enoyl-CoA in the cytosol. 3-hydroxyacyl-CoA dehydratase (3-hydroxyhexadecanoyl-CoA) (EC 4.2.1.17), encoded by ENTCL_RS21005 or ENTCL_RS06940.
- (3S)-3-Hydroxyadipyl-CoA + NAD+ -> H+ + NADH + 3-Oxoadipyl-CoA in the cytosol. 3-hydroxyadipyl-CoA dehydrogenase (NADH) (EC 1.1.1.35), encoded by unknown gene and (ENTCL_RS05010 or ENTCL_RS21005 or ENTCL_RS06940).
- Acetyl-ACP + H+ + Malonyl-[acyl-carrier protein] -> acyl carrier protein + Acetoacetyl-ACP + CO2 in the cytosol. beta-ketoacyl-ACP synthase (EC 2.3.1.41), encoded by (ENTCL_RS13430 and ENTCL_RS13410) or ENTCL_RS06990.
- Acetoacetyl-ACP + H+ + NADPH <-> (3R)-3-Hydroxyacyl-[acyl-carrier protein] + NADP+ in the cytosol. 3-oxoacyl-[acyl-carrier-protein] reductase (n-C4:0) (EC 1.1.1.100), encoded by ENTCL_RS17295 or ENTCL_RS13420.